UDP-alpha-D-glucuronate biosynthesis in Puniceibacterium antarcticum

Class: Nucleotide-sugar biosynthesis. Proteins placed by automatic annotation (unreviewed entries).

Sub-pathway: UDP-alpha-D-glucuronate from UDP-alpha-D-glucose
Step 1 of 1: UDP-glucose 6-dehydrogenase (EC 1.1.1.22). Genes: P775_06890 (A0A2G8RHD4)
  UDP-alpha-D-glucose + 2 NAD(+) + H2O = UDP-alpha-D-glucuronate + 2 NADH + 3 H(+) [RHEA:23596]
